Protoheme biosynthesis in Tetraodon nigroviridis

Class: Porphyrin-containing compound metabolism. Proteins placed by automatic annotation (unreviewed entries).

Sub-pathway: protoheme from protoporphyrin-IX
Step 1 of 1: protoporphyrin ferrochelatase (EC 4.98.1.1). Genes: ENSTNIG00000007258.1 (H3CP78)
  heme b + 2 H(+) = protoporphyrin IX + Fe(2+) [RHEA:22584]
